Organism: Cicer arietinum

Inferred computationally, by protein orthology, from the curated rice pathway; names of forms and residue numbers follow that pathway's proteins.

Steps (the source gives no order; links and order are inferred where one step's product is used by another):

1. Expression of ELF3 (ABA-independent)
Outputs: Homologues of ELF3
Compartment: nucleoplasm
Where:
  Homologues of ELF3 = any of Ca_01620, Ca_09197, Ca_10118
Leads to: step 2

2. Expression of PRR37 (ABA-independent)
Outputs: Homologues of PRR73
Compartment: nucleoplasm
Inhibitors (-): Mild drought [cytosol] | Homologues of ELF3
Where:
  Homologues of PRR73 = any of Ca_14041, Ca_14621
Leads to: step 4, step 5

3. Expression of OsGI (ABA-independent)
Outputs: Ca_04359
Compartment: nucleoplasm
Activated by: Mild drought [cytosol]
Leads to: step 4, step 5

4. Expression of Ehd1 (ABA-independent)
Outputs: Homologues of Ehd1
Compartment: nucleoplasm
Activated by: Ca_04359
Inhibitors (-): Homologues of PRR73
Where:
  Homologues of Ehd1 = any of Ca_15151, Ca_24473, Ca_26464, Ca_26465, Ca_26462, Ca_23740, Ca_21939, Ca_24482, Ca_24514
Leads to: step 6

5. Expression of Hd1 (ABA-independent)
Outputs: Homologues of Hd1
Compartment: nucleoplasm
Activated by: Homologues of PRR73
Inhibitors (-): Ca_04359
Where:
  Homologues of Hd1 = any of Ca_09110, Ca_22148, Ca_03275, Ca_01694
Leads to: step 6

6. Expression of florigens (ABA-independent)
Outputs: Ca_19141
Compartment: nucleoplasm
Activated by: Homologues of Ehd1
Inhibitors (-): Homologues of Hd1

Participating genes (20): Ca_01620, Ca_01694, Ca_03275, Ca_04359, Ca_09110, Ca_09197, Ca_10118, Ca_14041, Ca_14621, Ca_15151, Ca_19141, Ca_21939, Ca_22148, Ca_23740, Ca_24473, Ca_24482, Ca_24514, Ca_26462, Ca_26464, Ca_26465

Pathway: Drought escape (DE) via ABA-independent pathway
Plant Reactome R-CAR-9928946

Parent pathway: Mild drought